coagulation cascade pathway
Ictidomys tridecemlineatus, Rat Genome Database Pathway Ontology annotations

The coagulation cascade is the series of events proceeding via the tissue factor (extrinsic) or the contact activation (intrinsic) pathway and converging in the formation of fibrin clots. Several anticoagulation systems are in place to modulate the pathway. The coagulation cascade and the complement pathway of immune responses are connected in a cross talk.

Identifier: PW:0000474
Parent terms: part of hemostasis pathway
Evidence codes: ISO sequence orthology

Genes annotated directly (20):
- Apoh (apolipoprotein H): ISO PMID:15507263
- F10 (coagulation factor X): ISO PMID:10048754; ISO PMID:12356487
- F11 (coagulation factor XI): ISO PMID:10048754; ISO PMID:12787532
- F12 (coagulation factor XII): ISO PMID:10048754; ISO PMID:12787532
- F13a1 (coagulation factor XIII A chain): ISO PMID:16102057
- F13b (coagulation factor XIII B chain): ISO PMID:16102057
- F2 (coagulation factor II, thrombin): ISO PMID:10048754; ISO PMID:12787532
- F3 (coagulation factor III, tissue factor): ISO PMID:12787532
- F5 (coagulation factor V): ISO PMID:10048754; ISO PMID:12787532
- F7 (coagulation factor VII): ISO PMID:10048754; ISO PMID:12356487
- F8 (coagulation factor VIII): ISO PMID:10048754; ISO PMID:12787532
- F9 (coagulation factor IX): ISO PMID:10048754; ISO PMID:12356487
- Fga (fibrinogen alpha chain): ISO PMID:16102057
- Fgb (fibrinogen beta chain): ISO PMID:16102057
- Fgg (fibrinogen gamma chain): ISO PMID:16102057
- Proc (protein C, inactivator of coagulation factors Va and VIIIa): ISO PMID:12787532
- Serpina10 (serpin family A member 10): ISO PMID:23690629
- Serpinc1 (serpin family C member 1): ISO PMID:12787532
- Serping1 (serpin family G member 1): ISO PMID:12787532
- Tfpi (tissue factor pathway inhibitor): ISO PMID:12787532
